Carbohydrate-active enzymes of one genome, by CAZy family (locus or protein name [GenBank protein]).
Glycoside Hydrolases (GH) in 28 proteins; GlycosylTransferases (GT) in 54 proteins; Carbohydrate Esterases (CE) in 3 proteins; Carbohydrate-Binding Modules (CBM) in 8 proteins

GH3
  Ftrac_0157 [ADR20168.1]
  Ftrac_1799 [ADR21787.1]
  Ftrac_3312 [ADR23286.1]
GH13
  Ftrac_0139 [ADR20150.1]
  Ftrac_0725 [ADR20727.1]
  Ftrac_0738 [ADR20740.1]
  Ftrac_0472 [ADR20477.1]
  Ftrac_1089 [ADR21084.1]
  Ftrac_1978 [ADR21963.1]
GH15
  Ftrac_2474 [ADR22452.1]
GH16
  Ftrac_0158 [ADR20169.1]
  Ftrac_0156 [ADR20167.1]
GH23
  Ftrac_2498 [ADR22476.1]
  Ftrac_1791 [ADR21779.1]
GH23+CBM50+CBM50
  Ftrac_3333 [ADR23307.1]
GH23+CBM50+CBM50+CBM50
  Ftrac_3569 [ADR23539.1]
GH31
  Ftrac_0737 [ADR20739.1]
  Ftrac_3575 [ADR23545.1]
GH37
  Ftrac_0137 [ADR20148.1]
GH55
  Ftrac_2366 [ADR22344.1]
GH57
  Ftrac_3573 [ADR23543.1]
GH97
  Ftrac_2238 [ADR22217.1]
GH113
  Ftrac_1495 [ADR21485.1]
GH144
  Ftrac_1801 [ADR21789.1]
  Ftrac_1802 [ADR21790.1]
GH171
  Ftrac_3355 [ADR23329.1]
GT1
  Ftrac_1419 [ADR21409.1]
GT2
  Ftrac_0084 [ADR20098.1]
  Ftrac_0621 [ADR20623.1]
  Ftrac_0629 [ADR20631.1]
  Ftrac_1830 [ADR21818.1]
  Ftrac_2657 [ADR22635.1]
  Ftrac_3007 [ADR22983.1]
  Ftrac_3008 [ADR22984.1]
  Ftrac_3360 [ADR23334.1]
  Ftrac_3361 [ADR23335.1]
  Ftrac_3744 [ADR23711.1]
  Ftrac_0590 [ADR20592.1]
  Ftrac_1517 [ADR21507.1]
  Ftrac_1829 [ADR21817.1]
  Ftrac_2218 [ADR22198.1]
  Ftrac_2219 [ADR22199.1]
  Ftrac_2221 [ADR22201.1]
  Ftrac_2226 [ADR22206.1]
  Ftrac_3795 [ADR23761.1]
GT3
  Ftrac_3576 [ADR23546.1]
GT4
  Ftrac_0578 [ADR20582.1]
  Ftrac_0579 [ADR20583.1]
  Ftrac_0581 [ADR20584.1]
  Ftrac_0586 [ADR20589.1]
  Ftrac_0689 [ADR20691.1]
  Ftrac_1825 [ADR21813.1]
  Ftrac_1828 [ADR21816.1]
  Ftrac_2225 [ADR22205.1]
  Ftrac_2658 [ADR22636.1]
  Ftrac_2679 [ADR22657.1]
  Ftrac_2787 [ADR22765.1]
  Ftrac_3311 [ADR23285.1]
  Ftrac_3572 [ADR23542.1]
  Ftrac_3574 [ADR23544.1]
  Ftrac_0585 [ADR20588.1]
  Ftrac_1826 [ADR21814.1]
  Ftrac_2217 [ADR22197.1]
  Ftrac_2222 [ADR22202.1]
GT5
  Ftrac_2051 (fragment) [ADR22036.1]
GT9
  Ftrac_0796 [ADR20798.1]
GT19
  Ftrac_3472 [ADR23444.1]
GT20
  Ftrac_2520 [ADR22498.1]
GT28
  Ftrac_3293 [ADR23267.1]
GT30
  Ftrac_3139 [ADR23114.1]
GT51
  Ftrac_0191 [ADR20202.1]
  Ftrac_2561 [ADR22539.1]
  Ftrac_0386 [ADR20393.1]
GT119
  Ftrac_2252 [ADR22231.1]
  Ftrac_3292 [ADR23266.1]
GTnc
  Ftrac_0311 [ADR20320.1]
  Ftrac_3709 [ADR23676.1]
  Ftrac_0219 [ADR20230.1]
  Ftrac_2227 [ADR22207.1]
  Ftrac_3791 [ADR23757.1]
CE4
  Ftrac_0622 [ADR20624.1]
CE11
  Ftrac_3533 [ADR23503.1]
CE14
  Ftrac_0218 [ADR20229.1]
CBM48+GH13
  Ftrac_3407 [ADR23381.1]
CBM50+CBM50+CBM50
  Ftrac_3216 [ADR23190.1]
CBM98+CBM48+GH13
  Ftrac_0732 [ADR20734.1]
CBM103+CBM102
  Ftrac_0155 [ADR20166.1]

Name of this entry: Marivirga tractuosa DSM 4126.